# Sulfur Metabolism (Propanesulfonate) (SMP0121317, PW122625)

Organism: Pseudomonas aeruginosa
Category: Metabolite Pathway / Metabolic
Propagated by homology from SMP0000941

## Description
The sulfur metabolism pathway starts in three possible ways. The first is the uptake of sulfate through an active transport reaction via a sulfate transport system containing an ATP-binding protein which hydrolyses ATP. Sulfate is converted by the sulfate adenylyltransferase enzymatic complex to adenosine phosphosulfate through the addition of adenine from a molecule of ATP, along with one phosphate group. Adenosine phosphosulfate is further converted to phoaphoadenosine phosphosulfate through an ATP hydrolysis and dehydrogenation reaction by the adenylyl-sulfate kinase. Phoaphoadenosine phosphosulfate is finally dehydrogenated and converted to sulfite by phosphoadenosine phosphosulfate reductase. This reaction requires magnesium, and adenosine 3',5'-diphosphate is the bi-product. A thioredoxin is also oxidized. Sulfite can also be produced from the dehydrogenation of cyanide along with the conversion of thiosulfate to thiocyanate by the thiosulfate sulfurtransferase enzymatic complex. Sulfite next undergoes a series of reactions that lead to the production of pyruvic acid, which is a precursor for pathways such as gluconeogenesis. The first reaction in this series is the conversion of sulfite to hydrogen sulfide through hygrogenation and the deoxygenation of sulfite to form a water molecule. The reaction is catalyzed by the sulfite reductase [NADPH] flavoprotein alpha and beta components. Siroheme, 4Fe-4S, flavin mononucleotide, and FAD function as cofactors or prosthetic groups. Hydrogen sulfide next undergoes dehydrogenation in a reversible reaction to form L-Cysteine and acetic acid, via the cysteine synthase complex and the coenzyme pyridoxal 5'-phosphate. L-Cysteine is dehydrogenated and converted to 2-aminoacrylic acid (a bronsted acid) and hydrogen sulfide(which may be reused) by a larger enzymatic complex composed of cysteine synthase A/B, protein malY, cystathionine-β-lyase, and tryptophanase, along with the coenzyme pyridoxal 5'-phosphate. 2-aminoacrylic acid isomerizes to 2-iminopropanoate, which along with a water molecule and a hydrogen ion is lastly converted to pyruvic acid and ammonium in a spontaneous fashion. The second possible initial starting point for sulfur metabolism is the import of taurine(an alternate sulfur source) into the cytoplasm via the taurine ABC transporter complex. Taurine, oxoglutaric acid, and oxygen are converted to sulfite by the alpha-ketoglutarate-dependent taurine dioxygenase. Carbon dioxide, succinic acid, and aminoacetaldehyde are bi-products of this reaction. Sulfite next enters pyruvic acid synthesis as already described. The third variant of sulfur metabolism starts with the import of an alkyl sulfate, in this case 1-butanesulfonate, into the cytoplasm via an aliphatic sulfonate ABC transporter complex which hydrolyses ATP. 1-butanesulfonate is dehydrogenated and along with oxygen is converted to sulfite and betaine aldehyde by the FMNH2-dependent alkanesulfonate monooxygenase enzyme. Water and flavin mononucleotide(which is used in a subsequent reaction as a prosthetic group) are also produced. Sulfite is next converted to pyruvic acid by the process already described.

## Proteins
Aliphatic sulfonates import ATP-binding protein SsuB 2 (ssuB2, Q02QT1); Thiosulfate sulfurtransferase GlpE (glpE, A6UZ93); Spermidine/putrescine import ATP-binding protein PotA (potA, Q02R79); Phosphoadenosine phosphosulfate reductase (cysH, B7VBC3); Probable adenylyl-sulfate kinase (P29811); Sulfate adenylyltransferase subunit 2 (cysD, A6VBB6)

## Metabolites
2-Aminoacrylic acid; 2-iminopropanoate; 3-(N-morpholino)propanesulfonate; Acetic acid; Adenosine 3',5'-diphosphate; Adenosine diphosphate; Adenosine phosphosulfate; Adenosine triphosphate; Aminoacetaldehyde; Ammonium; Carbon dioxide; Cyanide; FMNH2; Flavin Mononucleotide; Hydrogen Ion; Hydrogen sulfide; L-Cysteine; NADP; NADPH; O-Acetylserine; Oxoglutaric acid; Oxygen; Phosphate; Phosphoadenosine phosphosulfate; Pyrophosphate; Pyruvic acid; Succinic acid; Sulfate; Sulfite; Taurine; Thiocyanate; Thiosulfate; Water; oxidized thioredoxin; reduced thioredoxin; Betaine aldehyde

## Steps
1. Adenosine triphosphate [Cytosol] + Water [Cytosol] + Sulfate [Periplasmic Space] => Adenosine diphosphate [Cytosol] + Phosphate [Cytosol] + Hydrogen Ion [Cytosol] + Sulfate [Cytosol]; catalysed by sulfate / thiosulfate / selenate / selenite ABC transporter CysAUWSbp (potA) in Inner Membrane
2. Hydrogen Ion + Sulfate + Adenosine triphosphate => Adenosine phosphosulfate + Pyrophosphate; catalysed by sulfate adenylyltransferase (cysD); EC 2.7.7.4
3. Adenosine phosphosulfate + Adenosine triphosphate => Adenosine diphosphate + Hydrogen Ion + Phosphoadenosine phosphosulfate; catalysed by adenylylsulfate kinase; EC 2.7.1.25
4. reduced thioredoxin + Phosphoadenosine phosphosulfate => Sulfite + oxidized thioredoxin + Hydrogen Ion + Adenosine 3',5'-diphosphate; catalysed by 3'-phospho-adenylylsulfate reductase (cysH); EC 1.8.4.8
5. Sulfite + 5 Hydrogen Ion + 3 NADPH => 3 Water + Hydrogen sulfide + NADP; catalysed by sulfite reductase; EC 1.8.1.2
6. Hydrogen sulfide + O-Acetylserine <=> Hydrogen Ion + L-Cysteine + Acetic acid; catalysed by cysteine synthase B, O-acetylserine sulfhydrylase A; EC 2.5.1.47
7. L-Cysteine => Hydrogen sulfide + Hydrogen Ion + 2-Aminoacrylic acid; catalysed by tryptophanase / L-cysteine desulfhydrase, cystathionine-β-lyase / L-cysteine desulfhydrase, O-acetylserine sulfhydrylase A, cysteine synthase B, bifunctional β-cystathionase, PLP-dependent and regulator of maltose regulon
8. 2-Aminoacrylic acid => 2-iminopropanoate; spontaneous
9. Water + 2-iminopropanoate + Hydrogen Ion => Ammonium + Pyruvic acid; spontaneous
10. Water + Phosphoadenosine phosphosulfate <=> Adenosine phosphosulfate + Phosphate; EC 3.1.3.7
11. Adenosine triphosphate [Cytosol] + Water [Cytosol] + 3-(N-morpholino)propanesulfonate [Periplasmic Space] => Phosphate [Cytosol] + Hydrogen Ion [Cytosol] + Adenosine diphosphate [Cytosol] + 3-(N-morpholino)propanesulfonate [Cytosol]; catalysed by aliphatic sulfonate ABC transporter (potA) in Inner Membrane
12. FMNH2 + Oxygen + 3-(N-morpholino)propanesulfonate => Sulfite + Water + Hydrogen Ion + Flavin Mononucleotide + Betaine aldehyde; catalysed by alkanesulfonate monooxygenase, FMNH2-dependent; EC 1.14.14.5
13. Transport: Taurine [Periplasmic Space] => Taurine [Cytosol]; transporter: taurine ABC transporter (ssuB2)
14. Taurine + Oxoglutaric acid + Oxygen => Succinic acid + Sulfite + Hydrogen Ion + Carbon dioxide + Aminoacetaldehyde; EC 1.14.11.17
15. Cyanide + Thiosulfate => Thiocyanate + Sulfite + Hydrogen Ion; catalysed by thiosulfate sulfurtransferase (glpE); EC 2.8.1.1

## Linked pathways
Glycolysis and Pyruvate Dehydrogenase (SMP0000807) via Pyruvic acid

## References
PMID 9611812, PMID 10984043, PMID 17038190, PMID 28767643, PMID 17416670, PMID 17416668, PMID 7704274, PMID 9218775